EMBL GEMs Moorella mulderi DSM 14980: Reactions with no subsystem
Organism: Moorella mulderi DSM 14980
18 reactions and 13 genes.

1. Alcohol dehydrogenase (propanol), EC 1.1.1.202
   NAD+ + 1-Propanol <-> H+ + NADH + Propanal  (cytosol)
   Genes: WP_062283083.1

2. Arsenate reductase (thioredoxin), EC 1.20.4.4
   Arsenate + Reduced thioredoxin -> Arsenite + H2O + Oxidized thioredoxin  (cytosol)

3. Cysteine transaminase irreversible, EC 2.6.1.3
   L-Glutamate + Mercaptopyruvate -> 2-Oxoglutarate + L-Cysteine  (cytosol)

4. Cysteine lyase (nadph)
   L-Cysteine + H+ + NADPH -> L-Alanine + Hydrogen sulfide + NADP+  (cytosol)
   Genes: WP_062281608.1

5. Biomass reaction
   0.000215957 10-Formyltetrahydrofolate + 0.497466 L-Alanine + 0.000215957 S-Adenosyl-L-methionine + 0.286451 L-Arginine + 0.233442 L-Asparagine + 0.233442 L-Aspartate + 52.4155 ATP + 0.00504062 Calcium + 0.00504062 Chloride + 0.000557809 CoA + 9.68419e-05 Co2+ + 0.129292 CTP + 0.000686609 Cu2+ + 0.0886878 L-Cysteine + 0.0253397 DATP + 0.0261638 DCTP + 0.0261638 DGTP + 0.0253397 DTTP + 0.000215957 FAD + 0.00650293 Fe2+ + 0.00756142 Fe3+ + 0.254849 L-Glutamine + 0.254849 L-Glutamate + 0.59329 Glycine + 0.208303 GTP + 47.0666 H2O + 0.0917461 L-Histidine + 0.281354 L-Isoleucine + 0.189029 Potassium + 0.436303 L-Leucine + 0.332324 L-Lysine + 0.148832 L-Methionine + 0.00840103 Magnesium + 0.000215957 5,10-Methylenetetrahydrofolate + 0.000669178 Mn2+ + 9.68419e-05 Menaquinol 8 + 0.00177318 NAD+ + 0.000432883 NADP+ + 0.179414 L-Phenylalanine + 0.214074 L-Proline + 0.000215957 Pyridoxal 5'-phosphate + 0.000215957 Riboflavin + 0.208977 L-Serine + 0.004201 Sulfate + 0.000215957 5,6,7,8-Tetrahydrofolate + 0.000215957 Thiamine diphosphate + 0.245675 L-Threonine + 0.0550478 L-Tryptophan + 0.133541 L-Tyrosine + 0.0968419 Undecaprenyl-diphospho-N-acetylmuramoyl-(N-acetylglucosamine)-L-ala-D-glu-meso-2,6-diaminopimeloyl-D-ala-D-ala + 0.139553 UTP + 0.409798 L-Valine + 0.000330231 Zinc -> 52.2462 ADP + 52.2462 H+ + 52.242 Phosphate + 0.749462 Diphosphate  (cytosol)

6. SCYSSL
   2 Reduced glutathione + S-Sulfo-L-cysteine <-> L-Cysteine + Oxidized glutathione + H+ + Sulfite  (cytosol)

7. Glutaredoxin reductase, EC 1.8.4.2
   Glutaredoxin (oxidized) + 2 Reduced glutathione -> Glutaredoxin (reduced) + Oxidized glutathione  (cytosol)
   Genes: WP_083476466.1

8. 3 hydroxyacyl CoA dehydrogenase  acetoacetyl CoA
   Acetoacetyl-CoA + H+ + NADH <-> NAD+ + S 3 Hydroxybutyryl CoA  (cytosol)
   Genes: WP_062281130.1

9. 3 hydroxyacyl CoA dehydratase  3 hydroxybutanoyl CoA
   S 3 Hydroxybutyryl CoA <-> Crotonoyl-CoA + H2O  (cytosol)

10. IMP cyclohydrolase, EC 3.5.4.10
   5-Formamido-1-(5-phospho-D-ribosyl)imidazole-4-carboxamide -> H2O + IMP  (cytosol)
   Genes: WP_062284342.1

11. Acetohydroxy acid isomeroreductase, EC 1.1.1.86
   (S)-2-Acetolactate + H+ + NADPH -> (R)-2,3-Dihydroxy-3-methylbutanoate + NADP+  (cytosol)
   Genes: WP_062281806.1

12. OP4ENH3, EC 4.2.1.80
   H2O + 2-Oxopent-4-enoate -> 4-Hydroxy-2-oxopentanoate  (cytosol)
   Genes: WP_062283415.1

13. HOPNTAL3, EC 4.1.3.39
   4-Hydroxy-2-oxopentanoate -> Acetaldehyde + Pyruvate  (cytosol)
   Genes: WP_062283420.1

14. Acetaldehyde:ferredoxin oxidoreductase
   Acetaldehyde + H2O + Ferredoxin (oxidized form 4:2) -> Acetate + 3 H+ + Ferredoxin (reduced form 4:2)  (cytosol)
   Genes: WP_062283120.1

15. Ferredoxin : nadp reductase
   H+ + NADH + 2 NADP+ + Ferredoxin (reduced form 4:2) -> NAD+ + 2 NADPH + Ferredoxin (oxidized form 4:2)  (cytosol)
   Genes: WP_054935418.1

16. Pyruvate synthase
   CoA + Pyruvate + Ferredoxin (oxidized form 4:2) <-> Acetyl-CoA + CO2 + H+ + Ferredoxin (reduced form 4:2)  (cytosol)
   Genes: WP_062281133.1

17. Phosphoglycerate kinase
   3-Phospho-D-glyceroyl phosphate + ADP <-> 3-Phospho-D-glycerate + ATP  (cytosol)
   Genes: WP_062284934.1

18. Phosphoglycerate mutase, EC 5.4.2.12
   3-Phospho-D-glycerate <-> D-Glycerate 2-phosphate  (cytosol)
   Genes: WP_084785608.1